A KEGG organism pathway
Organism: Effusibacillus dendaii (Prokaryotes > Bacteria > Bacilli > Effusibacillus)
Genes are placed on KEGG's reference pathway by orthology. The organism may not use every step.

[Reaction sequence 1]
1) Acetyl-[acyl-carrier protein] + Malonyl-[acyl-carrier protein] => Acetoacetyl-[acp]. Acetyl-[acyl-carrier protein] + Malonyl-[acyl-carrier protein] <=> Acetoacetyl-[acp] + CO2 + Acyl-carrier protein (R04355, EC 2.3.1.179). Catalysed by 3-oxoacyl-[acyl-carrier-protein] synthase II: fabF (skT53_01390).
2) Acetoacetyl-[acp] <=> (3R)-3-Hydroxybutanoyl-[acyl-carrier protein]. (3R)-3-Hydroxybutanoyl-[acyl-carrier protein] + NADP+ <=> Acetoacetyl-[acp] + NADPH + H+ (R04533, EC 1.1.1.100). Catalysed by 3-oxoacyl-[acyl-carrier protein] reductase: fabG_1 (skT53_01370), skT53_04360, skT53_08680, fabG_2 (skT53_11150), skT53_11440, fabG_3 (skT53_18460), skT53_25630, fabG_4 (skT53_32420).
3) (3R)-3-Hydroxybutanoyl-[acyl-carrier protein] <=> But-2-enoyl-[acyl-carrier protein]. (3R)-3-Hydroxybutanoyl-[acyl-carrier protein] <=> But-2-enoyl-[acyl-carrier protein] + H2O (R04428, EC 4.2.1.59). Catalysed by 3-hydroxyacyl-[acyl-carrier-protein] dehydratase: fabZ (skT53_27330).
4) But-2-enoyl-[acyl-carrier protein] <=> Butyryl-[acp]. Butyryl-[acp] + NAD+ <=> But-2-enoyl-[acyl-carrier protein] + NADH + H+ (R04429, EC 1.3.1.9). Catalysed by enoyl-[acyl-carrier protein] reductase I: fabI (skT53_19890); enoyl-[acyl-carrier protein] reductase II: skT53_18380. Alternatively: Butyryl-[acp] + NADP+ <=> But-2-enoyl-[acyl-carrier protein] + NADPH + H+ (R04430, EC 1.3.1.10, 1.3.1.104). Catalysed by enoyl-[acyl-carrier protein] reductase I: fabI; enoyl-[acyl-carrier protein] reductase III: fabL (skT53_19840).
5) Butyryl-[acp] + Malonyl-[acyl-carrier protein] => 3-Oxohexanoyl-[acp]. Butyryl-[acp] + Malonyl-[acyl-carrier protein] <=> 3-Oxohexanoyl-[acp] + CO2 + Acyl-carrier protein (R04952, EC 2.3.1.179). Catalysed by 3-oxoacyl-[acyl-carrier-protein] synthase II: fabF.
6) 3-Oxohexanoyl-[acp] <=> (3R)-3-Hydroxyhexanoyl-[acyl-carrier protein]. (3R)-3-Hydroxyhexanoyl-[acyl-carrier protein] + NADP+ <=> 3-Oxohexanoyl-[acp] + NADPH + H+ (R04953, EC 1.1.1.100). Catalysed by 3-oxoacyl-[acyl-carrier protein] reductase: fabG_1, skT53_04360, skT53_08680, fabG_2, skT53_11440, fabG_3, skT53_25630, fabG_4.
7) (3R)-3-Hydroxyhexanoyl-[acyl-carrier protein] <=> trans-Hex-2-enoyl-[acp]. (3R)-3-Hydroxyhexanoyl-[acyl-carrier protein] <=> trans-Hex-2-enoyl-[acp] + H2O (R04954, EC 4.2.1.59). Catalysed by 3-hydroxyacyl-[acyl-carrier-protein] dehydratase: fabZ.
8) trans-Hex-2-enoyl-[acp] <=> Hexanoyl-[acp]. Hexanoyl-[acp] + NAD+ <=> trans-Hex-2-enoyl-[acp] + NADH + H+ (R04955, EC 1.3.1.9). Catalysed by enoyl-[acyl-carrier protein] reductase I: fabI; enoyl-[acyl-carrier protein] reductase II: skT53_18380. Alternatively: Hexanoyl-[acp] + NADP+ <=> trans-Hex-2-enoyl-[acp] + NADPH + H+ (R04956, EC 1.3.1.10, 1.3.1.104). Catalysed by enoyl-[acyl-carrier protein] reductase I: fabI; enoyl-[acyl-carrier protein] reductase III: fabL.
9) Hexanoyl-[acp] + Malonyl-[acyl-carrier protein] => 3-Oxooctanoyl-[acp]. Hexanoyl-[acp] + Malonyl-[acyl-carrier protein] <=> 3-Oxooctanoyl-[acp] + CO2 + Acyl-carrier protein (R04957, EC 2.3.1.179). Catalysed by 3-oxoacyl-[acyl-carrier-protein] synthase II: fabF.
10) 3-Oxooctanoyl-[acp] <=> (3R)-3-Hydroxyoctanoyl-[acyl-carrier protein]. (3R)-3-Hydroxyoctanoyl-[acyl-carrier protein] + NADP+ <=> 3-Oxooctanoyl-[acp] + NADPH + H+ (R04536, EC 1.1.1.100). Catalysed by 3-oxoacyl-[acyl-carrier protein] reductase: fabG_1, skT53_04360, skT53_08680, fabG_2, skT53_11440, fabG_3, skT53_25630, fabG_4.
11) (3R)-3-Hydroxyoctanoyl-[acyl-carrier protein] <=> trans-Oct-2-enoyl-[acp]. (3R)-3-Hydroxyoctanoyl-[acyl-carrier protein] <=> trans-Oct-2-enoyl-[acp] + H2O (R04537, EC 4.2.1.59). Catalysed by 3-hydroxyacyl-[acyl-carrier-protein] dehydratase: fabZ.
12) trans-Oct-2-enoyl-[acp] <=> Octanoyl-[acp]. Octanoyl-[acp] + NAD+ <=> trans-Oct-2-enoyl-[acp] + NADH + H+ (R04958, EC 1.3.1.9). Catalysed by enoyl-[acyl-carrier protein] reductase I: fabI; enoyl-[acyl-carrier protein] reductase II: skT53_18380. Alternatively: Octanoyl-[acp] + NADP+ <=> trans-Oct-2-enoyl-[acp] + NADPH + H+ (R04959, EC 1.3.1.10, 1.3.1.104). Catalysed by enoyl-[acyl-carrier protein] reductase I: fabI; enoyl-[acyl-carrier protein] reductase III: fabL.
13) Octanoyl-[acp] + Malonyl-[acyl-carrier protein] => 3-Oxodecanoyl-[acp]. Octanoyl-[acp] + Malonyl-[acyl-carrier protein] <=> 3-Oxodecanoyl-[acp] + CO2 + Acyl-carrier protein (R04960, EC 2.3.1.179). Catalysed by 3-oxoacyl-[acyl-carrier-protein] synthase II: fabF.
14) 3-Oxodecanoyl-[acp] <=> (3R)-3-Hydroxydecanoyl-[acyl-carrier protein]. (3R)-3-Hydroxydecanoyl-[acyl-carrier protein] + NADP+ <=> 3-Oxodecanoyl-[acp] + NADPH (R04534, EC 1.1.1.100). Catalysed by 3-oxoacyl-[acyl-carrier protein] reductase: fabG_1, skT53_04360, skT53_08680, fabG_2, skT53_11440, fabG_3, skT53_25630, fabG_4.
15) (3R)-3-Hydroxydecanoyl-[acyl-carrier protein] <=> trans-Dec-2-enoyl-[acp]. (3R)-3-Hydroxydecanoyl-[acyl-carrier protein] <=> trans-Dec-2-enoyl-[acp] + H2O (R04535, EC 4.2.1.59). Catalysed by 3-hydroxyacyl-[acyl-carrier-protein] dehydratase: fabZ.
16) trans-Dec-2-enoyl-[acp] <=> Decanoyl-[acp]. Decanoyl-[acp] + NAD+ <=> trans-Dec-2-enoyl-[acp] + NADH + H+ (R04961, EC 1.3.1.9). Catalysed by enoyl-[acyl-carrier protein] reductase I: fabI; enoyl-[acyl-carrier protein] reductase II: skT53_18380. Alternatively: Decanoyl-[acp] + NADP+ <=> trans-Dec-2-enoyl-[acp] + NADPH + H+ (R04962, EC 1.3.1.10, 1.3.1.104). Catalysed by enoyl-[acyl-carrier protein] reductase I: fabI; enoyl-[acyl-carrier protein] reductase III: fabL.
17) Decanoyl-[acp] + Malonyl-[acyl-carrier protein] => 3-Oxododecanoyl-[acp]. Decanoyl-[acp] + Malonyl-[acyl-carrier protein] <=> 3-Oxododecanoyl-[acp] + CO2 + Acyl-carrier protein (R04963, EC 2.3.1.179). Catalysed by 3-oxoacyl-[acyl-carrier-protein] synthase II: fabF.
18) 3-Oxododecanoyl-[acp] <=> (3R)-3-Hydroxydodecanoyl-[acyl-carrier protein]. (3R)-3-Hydroxydodecanoyl-[acyl-carrier protein] + NADP+ <=> 3-Oxododecanoyl-[acp] + NADPH + H+ (R04964, EC 1.1.1.100). Catalysed by 3-oxoacyl-[acyl-carrier protein] reductase: fabG_1, skT53_04360, skT53_08680, fabG_2, skT53_11440, fabG_3, skT53_25630, fabG_4.
19) (3R)-3-Hydroxydodecanoyl-[acyl-carrier protein] <=> trans-Dodec-2-enoyl-[acp]. (3R)-3-Hydroxydodecanoyl-[acyl-carrier protein] <=> trans-Dodec-2-enoyl-[acp] + H2O (R04965, EC 4.2.1.59). Catalysed by 3-hydroxyacyl-[acyl-carrier-protein] dehydratase: fabZ.
20) trans-Dodec-2-enoyl-[acp] <=> Dodecanoyl-[acyl-carrier protein]. Dodecanoyl-[acyl-carrier protein] + NAD+ <=> trans-Dodec-2-enoyl-[acp] + NADH + H+ (R04724, EC 1.3.1.9). Catalysed by enoyl-[acyl-carrier protein] reductase I: fabI; enoyl-[acyl-carrier protein] reductase II: skT53_18380. Alternatively: Dodecanoyl-[acyl-carrier protein] + NADP+ <=> trans-Dodec-2-enoyl-[acp] + NADPH + H+ (R04725, EC 1.3.1.10, 1.3.1.104). Catalysed by enoyl-[acyl-carrier protein] reductase I: fabI; enoyl-[acyl-carrier protein] reductase III: fabL.
21) Dodecanoyl-[acyl-carrier protein] + Malonyl-[acyl-carrier protein] => 3-Oxotetradecanoyl-[acp]. Dodecanoyl-[acyl-carrier protein] + Malonyl-[acyl-carrier protein] <=> 3-Oxotetradecanoyl-[acp] + CO2 + Acyl-carrier protein (R04726, EC 2.3.1.179). Catalysed by 3-oxoacyl-[acyl-carrier-protein] synthase II: fabF.
22) 3-Oxotetradecanoyl-[acp] <=> (3R)-3-Hydroxytetradecanoyl-[acyl-carrier protein]. (3R)-3-Hydroxytetradecanoyl-[acyl-carrier protein] + NADP+ <=> 3-Oxotetradecanoyl-[acp] + NADPH + H+ (R04566, EC 1.1.1.100). Catalysed by 3-oxoacyl-[acyl-carrier protein] reductase: fabG_1, skT53_04360, skT53_08680, fabG_2, skT53_11440, fabG_3, skT53_25630, fabG_4.
23) (3R)-3-Hydroxytetradecanoyl-[acyl-carrier protein] <=> trans-Tetradec-2-enoyl-[acp]. (3R)-3-Hydroxytetradecanoyl-[acyl-carrier protein] <=> trans-Tetradec-2-enoyl-[acp] + H2O (R04568, EC 4.2.1.59). Catalysed by 3-hydroxyacyl-[acyl-carrier-protein] dehydratase: fabZ.
24) trans-Tetradec-2-enoyl-[acp] <=> Tetradecanoyl-[acp]. Tetradecanoyl-[acp] + NAD+ <=> trans-Tetradec-2-enoyl-[acp] + NADH + H+ (R04966, EC 1.3.1.9). Catalysed by enoyl-[acyl-carrier protein] reductase I: fabI; enoyl-[acyl-carrier protein] reductase II: skT53_18380. Alternatively: Tetradecanoyl-[acp] + NADP+ <=> trans-Tetradec-2-enoyl-[acp] + NADPH + H+ (R04967, EC 1.3.1.10, 1.3.1.104). Catalysed by enoyl-[acyl-carrier protein] reductase I: fabI; enoyl-[acyl-carrier protein] reductase III: fabL.
25) Tetradecanoyl-[acp] + Malonyl-[acyl-carrier protein] => 3-Oxohexadecanoyl-[acp]. Tetradecanoyl-[acp] + Malonyl-[acyl-carrier protein] <=> 3-Oxohexadecanoyl-[acp] + CO2 + Acyl-carrier protein (R04968, EC 2.3.1.179). Catalysed by 3-oxoacyl-[acyl-carrier-protein] synthase II: fabF.
26) 3-Oxohexadecanoyl-[acp] <=> (3R)-3-Hydroxypalmitoyl-[acyl-carrier protein]. (3R)-3-Hydroxypalmitoyl-[acyl-carrier protein] + NADP+ <=> 3-Oxohexadecanoyl-[acp] + NADPH + H+ (R04543, EC 1.1.1.100). Catalysed by 3-oxoacyl-[acyl-carrier protein] reductase: fabG_1, skT53_04360, skT53_08680, fabG_2, skT53_11440, fabG_3, skT53_25630, fabG_4.
27) (3R)-3-Hydroxypalmitoyl-[acyl-carrier protein] <=> trans-Hexadec-2-enoyl-[acp]. (3R)-3-Hydroxypalmitoyl-[acyl-carrier protein] <=> trans-Hexadec-2-enoyl-[acp] + H2O (R04544, EC 4.2.1.59). Catalysed by 3-hydroxyacyl-[acyl-carrier-protein] dehydratase: fabZ.
28) trans-Hexadec-2-enoyl-[acp] <=> Hexadecanoyl-[acp]. Hexadecanoyl-[acp] + NAD+ <=> trans-Hexadec-2-enoyl-[acp] + NADH + H+ (R04969, EC 1.3.1.9). Catalysed by enoyl-[acyl-carrier protein] reductase I: fabI; enoyl-[acyl-carrier protein] reductase II: skT53_18380. Alternatively: Hexadecanoyl-[acp] + NADP+ <=> trans-Hexadec-2-enoyl-[acp] + NADPH + H+ (R04970, EC 1.3.1.10, 1.3.1.104). Catalysed by enoyl-[acyl-carrier protein] reductase I: fabI; enoyl-[acyl-carrier protein] reductase III: fabL.

[Reaction sequence 2 (genes listed for only part of it)]
1) Acetyl-CoA <=> Malonyl-CoA. ATP + Acetyl-CoA + HCO3- <=> ADP + Orthophosphate + Malonyl-CoA (R00742, EC 6.4.1.2). Catalysed by acetyl-CoA carboxylase, biotin carboxylase subunit: accC (skT53_09060), accC2 (skT53_11290); acetyl-CoA carboxylase carboxyl transferase subunit alpha: accA (skT53_30060); acetyl-CoA carboxylase carboxyl transferase subunit beta: accD (skT53_30050); acetyl-CoA carboxylase biotin carboxyl carrier protein: skT53_09070, accB_1 (skT53_10950), accB_2 (skT53_11280).
2) Malonyl-CoA => Malonyl-[acyl-carrier protein]. Malonyl-CoA + Acyl-carrier protein <=> CoA + Malonyl-[acyl-carrier protein] (R01626, EC 2.3.1.39). Catalysed by [acyl-carrier-protein] S-malonyltransferase: fabD (skT53_01360).
3) From the substrate of step 1: Acetyl-CoA => Acetyl-[acyl-carrier protein]. Reaction R01624. No gene is listed for this step.
4) Acetyl-[acyl-carrier protein] + Malonyl-[acyl-carrier protein] => Acetoacetyl-[acp]. Reaction R04355 (fabF), as in step 1 of reaction sequence 1.
- Alternative to steps 3-4: Acetyl-CoA + Malonyl-[acyl-carrier protein] => Acetoacetyl-[acp]. Acetyl-CoA + Malonyl-[acyl-carrier protein] <=> Acetoacetyl-[acp] + CoA + CO2 (R10707, EC 2.3.1.180). Catalysed by 3-oxoacyl-[acyl-carrier-protein] synthase III: fabH (skT53_01350).

[Further reactions]
- Hexadecanoic acid => Palmitoyl-CoA. ATP + Hexadecanoic acid + CoA <=> AMP + Palmitoyl-CoA + Diphosphate (R01280, EC 6.2.1.3). Catalysed by long-chain-fatty-acid---CoA ligase: lcfA_1 (skT53_04380), skT53_04720, skT53_05070, skT53_09440, skT53_13320, skT53_18290, lcfA_2 (skT53_19690), skT53_29580.
- Acyl-[acyl-carrier protein] + Malonyl-[acyl-carrier protein] => 3-Oxoacyl-[acyl-carrier protein]. Acyl-[acyl-carrier protein] + Malonyl-[acyl-carrier protein] <=> 3-Oxoacyl-[acyl-carrier protein] + CO2 + Acyl-carrier protein (R02768, EC 2.3.1.179). Catalysed by 3-oxoacyl-[acyl-carrier-protein] synthase II: fabF.
- 3-Oxoacyl-[acyl-carrier protein] <=> (3R)-3-Hydroxyacyl-[acyl-carrier protein]. (3R)-3-Hydroxyacyl-[acyl-carrier protein] + NADP+ <=> 3-Oxoacyl-[acyl-carrier protein] + NADPH + H+ (R02767, EC 1.1.1.100). Catalysed by 3-oxoacyl-[acyl-carrier protein] reductase: fabG_1, skT53_04360, skT53_08680, fabG_2, skT53_11440, fabG_3, skT53_25630, fabG_4.
- (3R)-3-Hydroxyacyl-[acyl-carrier protein] <=> trans-2,3-Dehydroacyl-[acyl-carrier protein]. (3R)-3-Hydroxyacyl-[acyl-carrier protein] <=> trans-2,3-Dehydroacyl-[acyl-carrier protein] + H2O (R10208, EC 4.2.1.59). Catalysed by 3-hydroxyacyl-[acyl-carrier-protein] dehydratase: fabZ.
- trans-2,3-Dehydroacyl-[acyl-carrier protein] <=> Acyl-[acyl-carrier protein]. Acyl-[acyl-carrier protein] + NAD+ <=> trans-2,3-Dehydroacyl-[acyl-carrier protein] + NADH + H+ (R01403, EC 1.3.1.9). Catalysed by enoyl-[acyl-carrier protein] reductase I: fabI; enoyl-[acyl-carrier protein] reductase II: skT53_18380.
- trans-2,3-Dehydroacyl-[acyl-carrier protein] <=> Acyl-[acyl-carrier protein]. Acyl-[acyl-carrier protein] + NADP+ <=> trans-2,3-Dehydroacyl-[acyl-carrier protein] + NADPH + H+ (R01404, EC 1.3.1.10, 1.3.1.104). Catalysed by enoyl-[acyl-carrier protein] reductase I: fabI; enoyl-[acyl-carrier protein] reductase III: fabL.
- Hexadecanoyl-[acp] + Malonyl-[acyl-carrier protein] => 3-Oxostearoyl-[acp]. Hexadecanoyl-[acp] + Malonyl-[acyl-carrier protein] <=> 3-Oxostearoyl-[acp] + Acyl-carrier protein + CO2 (R07762, EC 2.3.1.179). Catalysed by 3-oxoacyl-[acyl-carrier-protein] synthase II: fabF.
- 3-Oxostearoyl-[acp] <=> (3R)-3-Hydroxyoctadecanoyl-[acyl-carrier protein]. 3-Oxostearoyl-[acp] + NADPH + H+ <=> (3R)-3-Hydroxyoctadecanoyl-[acyl-carrier protein] + NADP+ (R07763, EC 1.1.1.100). Catalysed by 3-oxoacyl-[acyl-carrier protein] reductase: fabG_1, skT53_04360, skT53_08680, fabG_2, skT53_11440, fabG_3, skT53_25630, fabG_4.
- (3R)-3-Hydroxyoctadecanoyl-[acyl-carrier protein] <=> (2E)-Octadecenoyl-[acp]. (3R)-3-Hydroxyoctadecanoyl-[acyl-carrier protein] <=> (2E)-Octadecenoyl-[acp] + H2O (R07764, EC 2.3.1.-, 4.2.1.-). Catalysed by 3-hydroxyacyl-[acyl-carrier-protein] dehydratase: fabZ.
- (2E)-Octadecenoyl-[acp] <=> Octadecanoyl-[acyl-carrier protein]. (2E)-Octadecenoyl-[acp] + NADH + H+ <=> Octadecanoyl-[acyl-carrier protein] + NAD+ (R07765, EC 1.3.1.9). Catalysed by enoyl-[acyl-carrier protein] reductase I: fabI; enoyl-[acyl-carrier protein] reductase II: skT53_18380.
- Octadecanoyl-[acyl-carrier protein] => Oleoyl-[acyl-carrier protein]. Octadecanoyl-[acyl-carrier protein] + 2 Reduced ferredoxin + Oxygen + 2 H+ <=> Oleoyl-[acyl-carrier protein] + 2 Oxidized ferredoxin + 2 H2O (R03370, EC 1.14.19.2). Catalysed by acyl-[acyl-carrier protein] desaturase: skT53_21920.
- Hexadecanoyl-[acp] => Hexadecenoyl-[acyl-carrier protein]. Hexadecanoyl-[acp] + 2 Reduced ferredoxin + Oxygen + 2 H+ <=> Hexadecenoyl-[acyl-carrier protein] + 2 Oxidized ferredoxin + 2 H2O (R08161, EC 1.14.19.2). Catalysed by acyl-[acyl-carrier protein] desaturase: skT53_21920.
- Long-chain fatty acid => Long-chain acyl-CoA. ATP + Long-chain fatty acid + CoA <=> AMP + Diphosphate + Long-chain acyl-CoA (R00390, EC 6.2.1.3). Catalysed by long-chain-fatty-acid---CoA ligase: lcfA_1, skT53_04720, skT53_05070, skT53_09440, skT53_13320, skT53_18290, lcfA_2, skT53_29580.

[Other genes on the map]
- acpA (skT53_01380): acyl carrier protein [K02078]

The pathway described above: Fatty acid biosynthesis - Effusibacillus dendaii
KEGG pathway eff00061
Class: Metabolism > Lipid metabolism

[Modules complete in this genome]
- beta-Oxidation, acyl-CoA synthesis (M00086)
- Fatty acid biosynthesis, initiation (M00082)
- Fatty acid biosynthesis, elongation (M00083)
